Regulon: GRMZM2G034840 targets
Species: Zea mays
Database: PlantRegMap
Family: ARF
Method: promoter scan with the factor's binding motif, no further support

Genes with the motif in their promoter (341):
AC149829.2_FG002 AC187560.5_FG003 AC187567.4_FG004 AC193767.3_FG003 AC195536.3_FG006 AC197055.3_FG003 AC198382.3_FG001 AC200117.3_FG004 AC201740.3_FG003 AC203006.3_FG005 AC207309.3_FG010 AC208630.3_FG001 AC209675.3_FG001 AC211332.4_FG005 AC212351.4_FG001 AC213524.3_FG003 AC214040.3_FG009 AC214523.3_FG002 AC215690.3_FG002 AC216886.3_FG003 AC217311.3_FG001 AC217358.3_FG011 AC233788.2_FG003 AC233967.1_FG002 AC234528.1_FG005
GRMZM2G000692 GRMZM2G003638 GRMZM2G004006 GRMZM2G004663 GRMZM2G005536 GRMZM2G007160 GRMZM2G008060 GRMZM2G008122 GRMZM2G010095 GRMZM2G010435 GRMZM2G011101 GRMZM2G011156 GRMZM2G011523 GRMZM2G012530 GRMZM2G013082 GRMZM2G013318 GRMZM2G013607 GRMZM2G014580 GRMZM2G015399 GRMZM2G016351 GRMZM2G016362 GRMZM2G019177 GRMZM2G019251 GRMZM2G020523 GRMZM2G025127
GRMZM2G025231 GRMZM2G025726 GRMZM2G027594 GRMZM2G028258 GRMZM2G028862 GRMZM2G028870 GRMZM2G029546 GRMZM2G031591 GRMZM2G031824 GRMZM2G032699 GRMZM2G034015 GRMZM2G035213 GRMZM2G035477 GRMZM2G036567 GRMZM2G036631 GRMZM2G037781 GRMZM2G038827 GRMZM2G038916 GRMZM2G039089 GRMZM2G039948 GRMZM2G040164 GRMZM2G042030 GRMZM2G042641 GRMZM2G043992 GRMZM2G044858
GRMZM2G045675 GRMZM2G045781 GRMZM2G047800 GRMZM2G048010 GRMZM2G049055 GRMZM2G049484 GRMZM2G049906 GRMZM2G050467 GRMZM2G053223 GRMZM2G053236 GRMZM2G054115 GRMZM2G054548 GRMZM2G054632 GRMZM2G055141 GRMZM2G055309 GRMZM2G055501 GRMZM2G055880 GRMZM2G056815 GRMZM2G058081 GRMZM2G058133 GRMZM2G059179 GRMZM2G060045 GRMZM2G061742 GRMZM2G061764 GRMZM2G061806
GRMZM2G062357 GRMZM2G063566 GRMZM2G064283 GRMZM2G064352 GRMZM2G064933 GRMZM2G065344 GRMZM2G065839 GRMZM2G065928 GRMZM2G065971 GRMZM2G066204 GRMZM2G067707 GRMZM2G070172 GRMZM2G071133 GRMZM2G071664 GRMZM2G071666 GRMZM2G071832 GRMZM2G072865 GRMZM2G073260 GRMZM2G074483 GRMZM2G074585 GRMZM2G076206 GRMZM2G076631 GRMZM2G076852 GRMZM2G079342 GRMZM2G081803
GRMZM2G082512 GRMZM2G084062 GRMZM2G084914 GRMZM2G085035 GRMZM2G086389 GRMZM2G086418 GRMZM2G087063 GRMZM2G087513 GRMZM2G088299 GRMZM2G089400 GRMZM2G089549 GRMZM2G090163 GRMZM2G090493 GRMZM2G091276 GRMZM2G091756 GRMZM2G096814 GRMZM2G097967 GRMZM2G098517 GRMZM2G099642 GRMZM2G100464 GRMZM2G100579 GRMZM2G102243 GRMZM2G103186 GRMZM2G105940 GRMZM2G106190
GRMZM2G106338 GRMZM2G107414 GRMZM2G107815 GRMZM2G107839 GRMZM2G108775 GRMZM2G109448 GRMZM2G110185 GRMZM2G110369 GRMZM2G110395 GRMZM2G110726 GRMZM2G111394 GRMZM2G111998 GRMZM2G114461 GRMZM2G115456 GRMZM2G116292 GRMZM2G118433 GRMZM2G119081 GRMZM2G119485 GRMZM2G119890 GRMZM2G119921 GRMZM2G122284 GRMZM2G122418 GRMZM2G122543 GRMZM2G122569 GRMZM2G124890
GRMZM2G125853 GRMZM2G126120 GRMZM2G128477 GRMZM2G128876 GRMZM2G129196 GRMZM2G129291 GRMZM2G130131 GRMZM2G132667 GRMZM2G132936 GRMZM2G134325 GRMZM2G137569 GRMZM2G138103 GRMZM2G138245 GRMZM2G138572 GRMZM2G138907 GRMZM2G138995 GRMZM2G140448 GRMZM2G140545 GRMZM2G140991 GRMZM2G141320 GRMZM2G141399 GRMZM2G142751 GRMZM2G143139 GRMZM2G144030 GRMZM2G144245
GRMZM2G144821 GRMZM2G145527 GRMZM2G145870 GRMZM2G146298 GRMZM2G146354 GRMZM2G147481 GRMZM2G148626 GRMZM2G152007 GRMZM2G152354 GRMZM2G153184 GRMZM2G154687 GRMZM2G156986 GRMZM2G157722 GRMZM2G158277 GRMZM2G159388 GRMZM2G159470 GRMZM2G159977 GRMZM2G160268 GRMZM2G160316 GRMZM2G161146 GRMZM2G161447 GRMZM2G161643 GRMZM2G162382 GRMZM2G162598 GRMZM2G162640
GRMZM2G162972 GRMZM2G164645 GRMZM2G165348 GRMZM2G168228 GRMZM2G169198 GRMZM2G169695 GRMZM2G169953 GRMZM2G170455 GRMZM2G170499 GRMZM2G171464 GRMZM2G171912 GRMZM2G172159 GRMZM2G172774 GRMZM2G174284 GRMZM2G176289 GRMZM2G177001 GRMZM2G178192 GRMZM2G178913 GRMZM2G180555 GRMZM2G181254 GRMZM2G181291 GRMZM2G181293 GRMZM2G302639 GRMZM2G307173 GRMZM2G307262
GRMZM2G307908 GRMZM2G311969 GRMZM2G316534 GRMZM2G317051 GRMZM2G318958 GRMZM2G326250 GRMZM2G327199 GRMZM2G328374 GRMZM2G329195 GRMZM2G335218 GRMZM2G336875 GRMZM2G341460 GRMZM2G346110 GRMZM2G350802 GRMZM2G352959 GRMZM2G354775 GRMZM2G355233 GRMZM2G361822 GRMZM2G370905 GRMZM2G379656 GRMZM2G381748 GRMZM2G383168 GRMZM2G395678 GRMZM2G396767 GRMZM2G396957
GRMZM2G398731 GRMZM2G404377 GRMZM2G404682 GRMZM2G407361 GRMZM2G413337 GRMZM2G416024 GRMZM2G419938 GRMZM2G421212 GRMZM2G425482 GRMZM2G427805 GRMZM2G427937 GRMZM2G428393 GRMZM2G429840 GRMZM2G435393 GRMZM2G435689 GRMZM2G438202 GRMZM2G440614 GRMZM2G443265 GRMZM2G443612 GRMZM2G454085 GRMZM2G456491 GRMZM2G459474 GRMZM2G475265 GRMZM2G478417 GRMZM2G478430
GRMZM2G480480 GRMZM2G489579 GRMZM2G529587 GRMZM2G536644 GRMZM2G558353 GRMZM2G700267 GRMZM2G701689 GRMZM2G701888 GRMZM2G703582 GRMZM2G703821 GRMZM5G802384 GRMZM5G804575 GRMZM5G816891 GRMZM5G818106 GRMZM5G820626 GRMZM5G824062 GRMZM5G826760 GRMZM5G831313 GRMZM5G833563 GRMZM5G834286 GRMZM5G846356 GRMZM5G846719 GRMZM5G847462 GRMZM5G853392 GRMZM5G855311
GRMZM5G856434 GRMZM5G859107 GRMZM5G865635 GRMZM5G873706 GRMZM5G876616 GRMZM5G881387 GRMZM5G886989 GRMZM5G890843 GRMZM5G892522 GRMZM5G895648 GRMZM5G897265 GRMZM5G897988 GRMZM5G898768 GRMZM6G202353 MIR166j PER42
